Oxidoreductases: acting on NADH or NADPH (EC 1.6) in the metabolic network seed_Seed243231_1 of Geobacter sulfurreducens (strain ATCC 51573 / DSM 12127 / PCA)

- quinone reductase (rxn08976): NADH + H(+) + 2-demethylmenaquinone-8 => NAD(+) + 2-demethylmenaquinol-8 [cytoplasm]. Genes: peg.490. EC 1.6.5.2
- NADH dehydrogenase (menaquinone-8 & 0 protons) (rxn08971): NADH + menaquinone-8 + H(+) => NAD(+) + menaquinol-8 [cytoplasm]. Genes: peg.490. EC 1.6.5.3
- dihydronicotinamide adenine dinucleotide-coenzyme Q reductase (rxn08975): NADH + ubiquinone-8 + H(+) => ubiquinol-8 + NAD(+) [cytoplasm]. Genes: peg.490. EC 1.6.5.9
